Organism: Beta vulgaris subsp. vulgaris
Source: MapMan bin assignment (MapMan store resource 534)

UFM1-specific protease (1):
bv7_176880_osta

MapMan bin: Protein homeostasis > ubiquitin-proteasome system > ubiquitin-fold protein deconjugation > UFM deconjugation
Identifier: 19.2.3.4
Parent bin: Protein homeostasis > ubiquitin-proteasome system > ubiquitin-fold protein deconjugation
Child terms with annotated genes: Protein homeostasis > ubiquitin-proteasome system > ubiquitin-fold protein deconjugation > UFM deconjugation > UFM1-specific protease (1)
